MapMan bin: Vesicle trafficking > post-Golgi trafficking > vesicle tethering > HOPS/CORVET tethering complexes > component VPS11
Species: Tarenaya hassleriana
Database: MapMan bin assignment (PLAZA 5.0)
Identifier: 22.3.4.9.1
Parent bin: Vesicle trafficking > post-Golgi trafficking > vesicle tethering > HOPS/CORVET tethering complexes

Genes assigned to this bin (1):
- THA.LOC104808851
